Proline biosynthesis in Rhodobacter capsulatus SB 1003

Genome GCF_000021865.1 (Alphaproteobacteria); 4 of 4 orthologous groups present.

- ProB, Glutamate 5-kinase (COG0263; EC 2.7.2.11): RCAP_RS11350 (WP_013068004.1, 369 aa)
  L-glutamate + ATP = L-glutamyl 5-phosphate + ADP
- ProA, Gamma-glutamyl phosphate reductase (COG0014; EC 1.2.1.41): RCAP_RS14835 (WP_013068701.1, 421 aa)
  L-glutamate 5-semialdehyde + phosphate + NADP(+) = L-glutamyl 5-phosphate + NADPH + H(+)
- ProC, Pyrroline-5-carboxylate reductase (COG0345; EC 1.5.1.2): RCAP_RS05545 (WP_013066845.1, 246 aa), RCAP_RS05735 (WP_013066885.1, 270 aa)
  (1) L-proline + NAD(+) = (S)-1-pyrroline-5-carboxylate + NADH + 2 H(+). (2) L-proline + NADP(+) = (S)-1-pyrroline-5-carboxylate + NADPH + 2 H(+)
- OCDMu, Ornithine cyclodeaminase (COG2423; EC 4.3.1.12): RCAP_RS07305 (WP_013067199.1, 379 aa), RCAP_RS10465 (WP_031321306.1, 349 aa), RCAP_RS17135 (WP_013069159.1, 305 aa)
  L-ornithine = L-proline + NH4(+)
